IMP biosynthesis via de novo pathway in Chryseobacterium soli

Class: Purine metabolism. Proteins placed by automatic annotation (unreviewed entries).

Sub-pathway: IMP from 5-formamido-1-(5-phospho-D-ribosyl)imidazole-4-carboxamide
Step 1 of 1: IMP cyclohydrolase (EC 3.5.4.10); phosphoribosylaminoimidazolecarboxamide formyltransferase (EC 2.1.2.3). Genes: purH (IW15_05005, A0A086ADN0)
  IMP + H2O = 5-formamido-1-(5-phospho-D-ribosyl)imidazole-4-carboxamide [RHEA:18445]
  (6R)-10-formyltetrahydrofolate + 5-amino-1-(5-phospho-beta-D-ribosyl)imidazole-4-carboxamide = 5-formamido-1-(5-phospho-D-ribosyl)imidazole-4-carboxamide + (6S)-5,6,7,8-tetrahydrofolate [RHEA:22192]

Sub-pathway: N(1)-(5-phospho-D-ribosyl)glycinamide from 5-phospho-alpha-D-ribose 1-diphosphate
Step 1 of 2: amidophosphoribosyltransferase (EC 2.4.2.14). Genes: purF (IW15_10765, A0A086A5U2)
  5-phospho-beta-D-ribosylamine + L-glutamate + diphosphate = 5-phospho-alpha-D-ribose 1-diphosphate + L-glutamine + H2O [RHEA:14905]
Step 2 of 2: phosphoribosylamine--glycine ligase (EC 6.3.4.13). Genes: purD (IW15_05010, A0A086ADN1)
  5-phospho-beta-D-ribosylamine + glycine + ATP = N(1)-(5-phospho-beta-D-ribosyl)glycinamide + ADP + phosphate + H(+) [RHEA:17453]

Sub-pathway: N(2)-formyl-N(1)-(5-phospho-D-ribosyl)glycinamide from N(1)-(5-phospho-D-ribosyl)glycinamide (10-formyl THF route)
Step 1 of 1: phosphoribosylglycinamide formyltransferase 1 (EC 2.1.2.2). Genes: purN (IW15_05000, A0A086ADM9)
  N(1)-(5-phospho-beta-D-ribosyl)glycinamide + (6R)-10-formyltetrahydrofolate = N(2)-formyl-N(1)-(5-phospho-beta-D-ribosyl)glycinamide + (6S)-5,6,7,8-tetrahydrofolate + H(+) [RHEA:15053]

Sub-pathway: 5-amino-1-(5-phospho-D-ribosyl)imidazole from N(2)-formyl-N(1)-(5-phospho-D-ribosyl)glycinamide
Step 2 of 2: phosphoribosylformylglycinamidine cyclo-ligase (EC 6.3.3.1). Genes: purM (IW15_04995, A0A086ADM8)
  2-formamido-N(1)-(5-O-phospho-beta-D-ribosyl)acetamidine + ATP = 5-amino-1-(5-phospho-beta-D-ribosyl)imidazole + ADP + phosphate + H(+) [RHEA:23032]

Sub-pathway: 5-amino-1-(5-phospho-D-ribosyl)imidazole-4-carboxylate from 5-amino-1-(5-phospho-D-ribosyl)imidazole (N5-CAIR route)
Step 1 of 2: 5-(carboxyamino)imidazole ribonucleotide synthase (EC 6.3.4.18). Genes: purK (IW15_07465, A0A086AA99)
  5-amino-1-(5-phospho-beta-D-ribosyl)imidazole + hydrogencarbonate + ATP = 5-carboxyamino-1-(5-phospho-D-ribosyl)imidazole + ADP + phosphate + 2 H(+) [RHEA:19317]
Step 2 of 2: 5-(carboxyamino)imidazole ribonucleotide mutase (EC 5.4.99.18). Genes: purE (IW15_07490, A0A086AAA4)
  5-carboxyamino-1-(5-phospho-D-ribosyl)imidazole + H(+) = 5-amino-1-(5-phospho-D-ribosyl)imidazole-4-carboxylate [RHEA:13193]

Sub-pathway: 5-amino-1-(5-phospho-D-ribosyl)imidazole-4-carboxamide from 5-amino-1-(5-phospho-D-ribosyl)imidazole-4-carboxylate
Step 1 of 2: phosphoribosylaminoimidazolesuccinocarboxamide synthase (EC 6.3.2.6). Genes: purC (IW15_10760, A0A086A5U1)
  5-amino-1-(5-phospho-D-ribosyl)imidazole-4-carboxylate + L-aspartate + ATP = (2S)-2-[5-amino-1-(5-phospho-beta-D-ribosyl)imidazole-4-carboxamido]succinate + ADP + phosphate + 2 H(+) [RHEA:22628]
Step 2 of 2: adenylosuccinate lyase (EC 4.3.2.2). Genes: IW15_13520 (A0A086A780)
  N(6)-(1,2-dicarboxyethyl)-AMP = fumarate + AMP [RHEA:16853]
  (2S)-2-[5-amino-1-(5-phospho-beta-D-ribosyl)imidazole-4-carboxamido]succinate = 5-amino-1-(5-phospho-beta-D-ribosyl)imidazole-4-carboxamide + fumarate [RHEA:23920]
